# RNA processing > pre-mRNA splicing > spliceosome-associated non-snRNP factor activities > SMU splicing factor complex > component SMU1

Organism: Chlamydomonas reinhardtii
Source: MapMan bin assignment (PLAZA 5.0)

Genes assigned to this bin (1):
- CHLRE_01g020400v5 (uncharacterized protein)

Identifier: 16.2.6.10.1
Parent bin: RNA processing > pre-mRNA splicing > spliceosome-associated non-snRNP factor activities > SMU splicing factor complex
